Clusters of the STRING functional association network
Organism: Lupinus angustifolius

Cyclins are a family of proteins that control the progression of cells through the cell cycle by activating cyclin-dependent kinase (Cdk) enzymes., and Putative transcription factor GTE, bromodomain: TanjilG_17741, TanjilG_20754, TanjilG_05619, TanjilG_25589, TanjilG_07989
Mixed, incl. Vps55/LEPROT, and SUN domain-containing Suco/Slp1-like: TanjilG_17989, TanjilG_26744, TanjilG_07184, TanjilG_02564, TanjilG_00944, TanjilG_09232, TanjilG_12676, TanjilG_27470, TanjilG_20052, TanjilG_18524, TanjilG_19621
SUN domain-containing Suco/Slp1-like, and Tapt1 family: TanjilG_17989, TanjilG_26744, TanjilG_07184, TanjilG_27470, TanjilG_20052
Vps55/LEPROT, and Uncharacterised protein family UPF0220: TanjilG_02564, TanjilG_00944, TanjilG_09232, TanjilG_12676, TanjilG_19621
Pectinacetylesterase, and Protein autoprocessing: TanjilG_03772, TanjilG_03771, TanjilG_18630, TanjilG_15343, TanjilG_25466, TanjilG_20145, TanjilG_28061, TanjilG_27686, TanjilG_31722, TanjilG_13538
Pectinacetylesterase: TanjilG_03772, TanjilG_03771, TanjilG_15343, TanjilG_25466, TanjilG_13538
Mostly uncharacterized, incl. Protein EXECUTER 1/2, and Nuclear pore outer ring: TanjilG_07643, TanjilG_28468, TanjilG_09890, TanjilG_06107, TanjilG_01152, TanjilG_14514, TanjilG_21855, TanjilG_11344, TanjilG_30746, TanjilG_10151, TanjilG_24132, TanjilG_15775, TanjilG_16141, TanjilG_02792, TanjilG_16292, TanjilG_15784, TanjilG_14122, TanjilG_19458, TanjilG_10293, TanjilG_06635, TanjilG_05705, TanjilG_18571, TanjilG_18581, TanjilG_28710, TanjilG_10909, TanjilG_09521, TanjilG_20790, TanjilG_05665, TanjilG_08677, TanjilG_17460, TanjilG_26271, TanjilG_05732, TanjilG_05767, TanjilG_29707, TanjilG_30247, TanjilG_02596, TanjilG_21204, TanjilG_32601, TanjilG_23465, TanjilG_23555, TanjilG_15017, TanjilG_10217, TanjilG_03997, TanjilG_03018, TanjilG_03047, TanjilG_03286, TanjilG_03151, TanjilG_32811, TanjilG_21435, TanjilG_32907, TanjilG_32857, TanjilG_29076, TanjilG_31503, TanjilG_09491
Mostly uncharacterized, incl. Protein EXECUTER 1/2, and Nuclear pore outer ring: TanjilG_28468, TanjilG_09890, TanjilG_01152, TanjilG_14514, TanjilG_21855, TanjilG_11344, TanjilG_30746, TanjilG_10151, TanjilG_24132, TanjilG_15775, TanjilG_16141, TanjilG_02792, TanjilG_16292, TanjilG_15784, TanjilG_14122, TanjilG_19458, TanjilG_10293, TanjilG_06635, TanjilG_18571, TanjilG_18581, TanjilG_28710, TanjilG_10909, TanjilG_09521, TanjilG_20790, TanjilG_05665, TanjilG_08677, TanjilG_26271, TanjilG_05767, TanjilG_29707, TanjilG_30247, TanjilG_02596, TanjilG_21204, TanjilG_32601, TanjilG_23465, TanjilG_23555, TanjilG_15017, TanjilG_10217, TanjilG_03997, TanjilG_03018, TanjilG_03047, TanjilG_03286, TanjilG_03151, TanjilG_32811, TanjilG_21435, TanjilG_32907, TanjilG_32857, TanjilG_29076, TanjilG_31503, TanjilG_09491
Mostly uncharacterized, incl. Protein EXECUTER 1/2, and Nuclear pore outer ring: TanjilG_09890, TanjilG_01152, TanjilG_11344, TanjilG_30746, TanjilG_10151, TanjilG_24132, TanjilG_15775, TanjilG_16141, TanjilG_02792, TanjilG_16292, TanjilG_15784, TanjilG_14122, TanjilG_19458, TanjilG_10293, TanjilG_06635, TanjilG_18581, TanjilG_28710, TanjilG_09521, TanjilG_20790, TanjilG_05665, TanjilG_08677, TanjilG_26271, TanjilG_05767, TanjilG_29707, TanjilG_02596, TanjilG_21204, TanjilG_32601, TanjilG_23465, TanjilG_15017, TanjilG_10217, TanjilG_03997, TanjilG_03018, TanjilG_03047, TanjilG_21435, TanjilG_32907, TanjilG_32857, TanjilG_29076, TanjilG_31503, TanjilG_09491
Mostly uncharacterized, incl. Protein EXECUTER 1/2, and Nuclear pore outer ring: TanjilG_11344, TanjilG_30746, TanjilG_10151, TanjilG_24132, TanjilG_15775, TanjilG_16141, TanjilG_02792, TanjilG_16292, TanjilG_15784, TanjilG_14122, TanjilG_19458, TanjilG_10293, TanjilG_06635, TanjilG_18581, TanjilG_28710, TanjilG_09521, TanjilG_20790, TanjilG_08677, TanjilG_26271, TanjilG_05767, TanjilG_29707, TanjilG_21204, TanjilG_32601, TanjilG_23465, TanjilG_15017, TanjilG_10217, TanjilG_03997, TanjilG_03018, TanjilG_32907, TanjilG_32857, TanjilG_29076, TanjilG_31503, TanjilG_09491
Mostly uncharacterized, incl. Nuclear pore outer ring, and 6-phosphofructo-2-kinase: TanjilG_11344, TanjilG_30746, TanjilG_10151, TanjilG_24132, TanjilG_15775, TanjilG_16141, TanjilG_02792, TanjilG_15784, TanjilG_14122, TanjilG_19458, TanjilG_10293, TanjilG_06635, TanjilG_18581, TanjilG_28710, TanjilG_09521, TanjilG_08677, TanjilG_05767, TanjilG_29707, TanjilG_21204, TanjilG_32601, TanjilG_23465, TanjilG_15017, TanjilG_10217, TanjilG_03018, TanjilG_32907, TanjilG_32857, TanjilG_31503, TanjilG_09491
Mostly uncharacterized, incl. 6-phosphofructo-2-kinase, and Protein EXECUTER 1/2: TanjilG_11344, TanjilG_24132, TanjilG_15775, TanjilG_16141, TanjilG_02792, TanjilG_15784, TanjilG_14122, TanjilG_19458, TanjilG_10293, TanjilG_06635, TanjilG_28710, TanjilG_05767, TanjilG_21204, TanjilG_32601, TanjilG_23465, TanjilG_15017, TanjilG_32907, TanjilG_31503
Mostly uncharacterized, incl. 6-phosphofructo-2-kinase, and Protein EXECUTER 1/2: TanjilG_11344, TanjilG_24132, TanjilG_15775, TanjilG_16141, TanjilG_02792, TanjilG_15784, TanjilG_14122, TanjilG_10293, TanjilG_28710, TanjilG_05767, TanjilG_15017, TanjilG_32907, TanjilG_31503
Mixed, incl. 6-phosphofructo-2-kinase, and Alpha-oxidation of phytanate: TanjilG_11344, TanjilG_24132, TanjilG_16141, TanjilG_15784, TanjilG_28710, TanjilG_05767, TanjilG_32907
Mixed, incl. AWPM-19-like, and Aleurone grain: TanjilG_19458, TanjilG_06635, TanjilG_21204, TanjilG_32601, TanjilG_23465
RAN GTPase-activating protein 1/2, and GRIP domain: TanjilG_11469, TanjilG_19560, TanjilG_07892, TanjilG_22890, TanjilG_24602
Mixed, incl. Nuclear pore outer ring, and Nuclear pore organization: TanjilG_30746, TanjilG_09521, TanjilG_29707, TanjilG_03018, TanjilG_32857, TanjilG_09491
Mixed, incl. Protein EXECUTER 1/2, and Zinc finger protein GIS3/ZFP5/ZFP6: TanjilG_16292, TanjilG_20790, TanjilG_26271, TanjilG_03997, TanjilG_29076
Mixed, incl. 3-5 DNA helicase activity, and Isomerase activity: TanjilG_09890, TanjilG_01152, TanjilG_05665, TanjilG_02596, TanjilG_03047, TanjilG_21435
Mixed, incl. Protein SOSEKI, magnoliopsida, and Cuticle development: TanjilG_14514, TanjilG_30247, TanjilG_23555, TanjilG_03286, TanjilG_03151, TanjilG_32811
Mixed, incl. Regulation of reciprocal meiotic recombination, and RNA folding: TanjilG_07643, TanjilG_06107, TanjilG_05705, TanjilG_17460, TanjilG_05732
Mixed, incl. Tetratricopeptide repeat, and Stromal side of plastid thylakoid membrane: TanjilG_30916, TanjilG_25046, TanjilG_01031, TanjilG_12379, TanjilG_04064, TanjilG_03143
Mostly uncharacterized, incl. Dodecanoyl-[acyl-carrier-protein] hydrolase activity, and Cell junction assembly: TanjilG_18028, TanjilG_14560, TanjilG_08528, TanjilG_07875, TanjilG_24117, TanjilG_30792, TanjilG_09025, TanjilG_25603, TanjilG_17179, TanjilG_26289, TanjilG_30134, TanjilG_23560, TanjilG_18455
Mixed, incl. Cell junction assembly, and Defense response to nematode: TanjilG_08528, TanjilG_24117, TanjilG_09025, TanjilG_17179, TanjilG_26289, TanjilG_23560, TanjilG_18455
Mixed, incl. VHS domain, and Kelch repeat F-box protein SAGL1-like: TanjilG_24410, TanjilG_28145, TanjilG_20257, TanjilG_19570, TanjilG_29910, TanjilG_09934, TanjilG_03651, TanjilG_03841, TanjilG_18234, TanjilG_14944, TanjilG_24140, TanjilG_06329, TanjilG_21477, TanjilG_16790, TanjilG_09116, TanjilG_20051, TanjilG_24742, TanjilG_31672
Mixed, incl. Dehydrin HIRD11-like, and SMN complex: TanjilG_28145, TanjilG_19570, TanjilG_09934, TanjilG_03841, TanjilG_18234, TanjilG_14944, TanjilG_24140, TanjilG_20051, TanjilG_24742, TanjilG_31672
Mixed, incl. SMN complex, and Neurobeachin/BDCP, DUF4704: TanjilG_28145, TanjilG_19570, TanjilG_03841, TanjilG_18234, TanjilG_14944
VHS domain, and Enzyme-substrate adaptor activity: TanjilG_29910, TanjilG_03651, TanjilG_06329, TanjilG_21477, TanjilG_16790
Mixed, incl. RNA polymerase-associated protein Ctr9, and Cysteine-rich TM module stress tolerance: TanjilG_00592, TanjilG_11080, TanjilG_24467, TanjilG_17081, TanjilG_23664
RING domain-containing protein NIP1/2-like, and Amyloplast organization: TanjilG_30818, TanjilG_00790, TanjilG_28351, TanjilG_28617, TanjilG_19066
Mixed, incl. Patatin-like phospholipase, and Transport and Golgi organisation 2: TanjilG_23267, TanjilG_25136, TanjilG_23268, TanjilG_12131, TanjilG_11468, TanjilG_11441, TanjilG_15346, TanjilG_20544, TanjilG_06453, TanjilG_08235, TanjilG_17900, TanjilG_22061, TanjilG_27112, TanjilG_23548, TanjilG_22764, TanjilG_22868, TanjilG_24601, TanjilG_24582, TanjilG_15461, TanjilG_09329, TanjilG_30582, TanjilG_28972, TanjilG_13220
Patatin-like phospholipase, and Beta-tubulin binding: TanjilG_12131, TanjilG_11441, TanjilG_20544, TanjilG_08235, TanjilG_17900, TanjilG_27112, TanjilG_23548, TanjilG_22764, TanjilG_24582, TanjilG_09329, TanjilG_30582, TanjilG_28972
Importin-beta N-terminal domain, and Ran GTPase: TanjilG_07891, TanjilG_14612, TanjilG_17967, TanjilG_11519, TanjilG_13997, TanjilG_29272, TanjilG_13996, TanjilG_04854, TanjilG_05695, TanjilG_12504, TanjilG_17440, TanjilG_32051, TanjilG_24748, TanjilG_22403, TanjilG_22643, TanjilG_22631
Patatin-like phospholipase: TanjilG_08235, TanjilG_17900, TanjilG_27112, TanjilG_23548, TanjilG_22764, TanjilG_30582
Ran (Ras-related nuclear proteins) /TC4 subfamily of small GTPases, and Exportin-T: TanjilG_07891, TanjilG_17967, TanjilG_29272, TanjilG_13996, TanjilG_12504, TanjilG_17440, TanjilG_22643
Mixed, incl. Transport and Golgi organisation 2: TanjilG_23267, TanjilG_23268, TanjilG_22061, TanjilG_22868, TanjilG_15461
Mixed, incl. Receptor-like serine/threonine-protein kinase At4g25390-like, and BTB/POZ domain-containing protein AtSIBP1-like: TanjilG_31408, TanjilG_29160, TanjilG_10870, TanjilG_32124, TanjilG_14756, TanjilG_13765, TanjilG_07442, TanjilG_09196, TanjilG_07369, TanjilG_17496, TanjilG_03925, TanjilG_29702, TanjilG_19960, TanjilG_26838
Mixed, incl. Receptor-like serine/threonine-protein kinase At4g25390-like, and RING-H2 finger protein ATL20-22-like: TanjilG_29160, TanjilG_10870, TanjilG_07442, TanjilG_07369, TanjilG_29702, TanjilG_19960
Mixed, incl. RING-H2 finger protein ATL1/ATL16-like: TanjilG_31408, TanjilG_32124, TanjilG_14756, TanjilG_03925, TanjilG_26838
Mixed, incl. Nicotianamine synthase activity, and Transferase family: TanjilG_22251, TanjilG_22250, TanjilG_08737, TanjilG_21620, TanjilG_27035, TanjilG_27545, TanjilG_19962, TanjilG_31454
